Organism: Zunongwangia mangrovi. Proteins placed by automatic annotation (unreviewed entries).

Member: thymidylate synthase (EC 2.1.1.45). Genes: thyA (SAMN04487907_1011135, A0A1I1EZQ7)
  dUMP + (6R)-5,10-methylene-5,6,7,8-tetrahydrofolate = 7,8-dihydrofolate + dTMP [RHEA:12104]

Pathway: dTTP biosynthesis (pyrimidine metabolism) in Zunongwangia mangrovi.
